Glyoxylate and dicarboxylate metabolism - Leisingera methylohalidivorans
KEGG pathway lmd00630
Organism: Leisingera methylohalidivorans (Prokaryotes > Bacteria > Alphaproteobacteria > Leisingera)
Derived from the reference map by orthology, which does not show that the pathway is active here.
Class: Metabolism > Carbohydrate metabolism

Ethylmalonyl pathway (module M00373, complete in this genome):
Step 1: Acetyl-CoA => Acetoacetyl-CoA. 2 Acetyl-CoA <=> CoA + Acetoacetyl-CoA (R00238, EC 2.3.1.9). Catalysed by acetyl-CoA C-acetyltransferase: METH_03175, METH_21075, METH_19140, METH_07180.
Step 2: Acetoacetyl-CoA => (R)-3-Hydroxybutanoyl-CoA. (R)-3-Hydroxybutanoyl-CoA + NADP+ <=> Acetoacetyl-CoA + NADPH + H+ (R01977, EC 1.1.1.36). Catalysed by acetoacetyl-CoA reductase: METH_03170.
Step 3: (R)-3-Hydroxybutanoyl-CoA => Crotonoyl-CoA. (R)-3-Hydroxybutanoyl-CoA <=> Crotonoyl-CoA + H2O (R03027, EC 4.2.1.55). Catalysed by 3-hydroxybutyryl-CoA dehydratase: METH_04850.
Step 4: Crotonoyl-CoA => (2S)-Ethylmalonyl-CoA. (2S)-Ethylmalonyl-CoA + NADP+ <=> Crotonoyl-CoA + CO2 + NADPH + H+ (R09291, EC 1.3.1.85). Catalysed by crotonyl-CoA carboxylase/reductase: METH_03410.
Step 5: (2S)-Ethylmalonyl-CoA <=> (2R)-Ethylmalonyl-CoA (R09979, EC 5.1.99.1). Catalysed by methylmalonyl-CoA/ethylmalonyl-CoA epimerase: METH_05130.
Step 6: (2R)-Ethylmalonyl-CoA <=> (2S)-Methylsuccinyl-CoA (R09292, EC 5.4.99.63). Catalysed by ethylmalonyl-CoA mutase: METH_03400.
Step 7: (2S)-Methylsuccinyl-CoA => 2-Methylfumaryl-CoA. (2S)-Methylsuccinyl-CoA + Electron-transferring flavoprotein <=> 2-Methylfumaryl-CoA + Reduced electron-transferring flavoprotein (R09293, EC 1.3.8.12). Catalysed by (2S)-methylsuccinyl-CoA dehydrogenase: METH_00815.
Step 8: 2-Methylfumaryl-CoA => L-erythro-3-Methylmalyl-CoA. L-erythro-3-Methylmalyl-CoA <=> 2-Methylfumaryl-CoA + H2O (R05076, EC 4.2.1.148). Catalysed by 2-methylfumaryl-CoA hydratase: METH_03330.
Step 9: L-erythro-3-Methylmalyl-CoA => Propanoyl-CoA + Glyoxylate. Propanoyl-CoA + Glyoxylate <=> L-erythro-3-Methylmalyl-CoA (R00934, EC 4.1.3.24). Catalysed by malyl-CoA/(S)-citramalyl-CoA lyase: METH_18390, METH_02340.
Step 10: Glyoxylate <=> L-Malyl-CoA. L-Malyl-CoA <=> Acetyl-CoA + Glyoxylate (R00473, EC 4.1.3.24). Catalysed by malyl-CoA/(S)-citramalyl-CoA lyase: METH_18390, METH_02340.
Step 11: L-Malyl-CoA => (S)-Malate. L-Malyl-CoA + H2O <=> (S)-Malate + CoA (R10612, EC 3.1.2.30). Catalysed by (3S)-malyl-CoA thioesterase: METH_03315.
Step 12: From the product of step 9: Propanoyl-CoA => (S)-Methylmalonyl-CoA. ATP + Propanoyl-CoA + HCO3- <=> ADP + Orthophosphate + (S)-Methylmalonyl-CoA (R01859, EC 6.4.1.3). Catalysed by propionyl-CoA carboxylase alpha subunit: METH_06150; propionyl-CoA carboxylase beta subunit: METH_06110.
Step 13: (S)-Methylmalonyl-CoA => (R)-Methylmalonyl-CoA. (R)-Methylmalonyl-CoA <=> (S)-Methylmalonyl-CoA (R02765, EC 5.1.99.1). Catalysed by methylmalonyl-CoA/ethylmalonyl-CoA epimerase: METH_05130.
Step 14: (R)-Methylmalonyl-CoA <=> Succinyl-CoA (R00833, EC 5.4.99.2). Catalysed by methylmalonyl-CoA mutase: METH_06170.

Methylaspartate cycle (module M00740, partly present):
Step 1: Oxaloacetate + Acetyl-CoA <=> Citrate. Citrate + CoA <=> Acetyl-CoA + H2O + Oxaloacetate (R00351, EC 2.3.3.1). Catalysed by citrate synthase: gltA (METH_08955).
Step 2: Citrate <=> cis-Aconitate. Citrate <=> cis-Aconitate + H2O (R01325, EC 4.2.1.3). Catalysed by aconitate hydratase: METH_08010.
Step 3: cis-Aconitate <=> Isocitrate. Isocitrate <=> cis-Aconitate + H2O (R01900, EC 4.2.1.3). Catalysed by aconitate hydratase: METH_08010.
Step 4: Isocitrate => Oxalosuccinate. Isocitrate + NADP+ <=> Oxalosuccinate + NADPH + H+ (R01899, EC 1.1.1.42). Catalysed by isocitrate dehydrogenase: METH_03905.
Step 5: Oxalosuccinate => 2-Oxoglutarate. Oxalosuccinate <=> 2-Oxoglutarate + CO2 (R00268, EC 1.1.1.42). Catalysed by isocitrate dehydrogenase: METH_03905.
Step 6: 2-Oxoglutarate => L-Glutamate. L-Glutamate + NADP+ + H2O <=> 2-Oxoglutarate + Ammonia + NADPH + H+ (R00248, EC 1.4.1.3). Catalysed by glutamate dehydrogenase (NAD(P)+): METH_13135.
Step 7: L-Glutamate => L-threo-3-Methylaspartate. Reaction R00262. No gene is listed for this step.
Step 8: L-threo-3-Methylaspartate => Mesaconate. Reaction R03696. No gene is listed for this step.
Step 9: Mesaconate => 2-Methylfumaryl-CoA. Reaction R10904. No gene is listed for this step.
Step 10: 2-Methylfumaryl-CoA => L-erythro-3-Methylmalyl-CoA. Reaction R05076 (METH_03330), as in step 8 of module M00373.
Step 11: L-erythro-3-Methylmalyl-CoA => Glyoxylate. Reaction R00934 (METH_18390, METH_02340), as in step 9 of module M00373.
Step 12: Glyoxylate + Acetyl-CoA <=> L-Malyl-CoA. Reaction R00473 (METH_18390, METH_02340), as in step 10 of module M00373.
Step 13: L-Malyl-CoA => (S)-Malate. Reaction R10612 (METH_03315), as in step 11 of module M00373.
Step 14: (S)-Malate <=> Oxaloacetate. (S)-Malate + NAD+ <=> Oxaloacetate + NADH + H+ (R00342, EC 1.1.1.37). Catalysed by malate dehydrogenase: METH_03295.

Further reactions:
  2-Phosphoglycolate => Glycolate. 2-Phosphoglycolate + H2O <=> Glycolate + Orthophosphate (R01334, EC 3.1.3.18). Catalysed by phosphoglycolate phosphatase: METH_01240, METH_12225, METH_13240.
  Glycolate + Oxygen <=> Glyoxylate + Hydrogen peroxide (R00475, EC 1.1.3.15). Catalysed by glycolate dehydrogenase FAD-linked subunit: METH_15355; glycolate dehydrogenase FAD-binding subunit: METH_15350; glycolate dehydrogenase iron-sulfur subunit: METH_15345.
  Glyoxylate + L-Glutamate => 2-Oxoglutarate + Glycine. Glycine + 2-Oxoglutarate <=> Glyoxylate + L-Glutamate (R00372, EC 2.6.1.44). Catalysed by alanine-glyoxylate transaminase / serine-glyoxylate transaminase / serine-pyruvate transaminase: METH_23280.
  Glyoxylate => Glycine. L-Alanine + Glyoxylate <=> Pyruvate + Glycine (R00369, EC 2.6.1.44). Catalysed by alanine-glyoxylate transaminase / serine-glyoxylate transaminase / serine-pyruvate transaminase: METH_23280.
  Glycine => L-Serine. 5,10-Methylenetetrahydrofolate + Glycine + H2O <=> Tetrahydrofolate + L-Serine (R00945, EC 2.1.2.1). Catalysed by glycine hydroxymethyltransferase: METH_07080, METH_18355.
  L-Serine + Glyoxylate <=> Hydroxypyruvate + Glycine (R00588, EC 2.6.1.45). Catalysed by alanine-glyoxylate transaminase / serine-glyoxylate transaminase / serine-pyruvate transaminase: METH_23280.
  Hydroxypyruvate => D-Glycerate. D-Glycerate + NAD+ <=> Hydroxypyruvate + NADH + H+ (R01388, EC 1.1.1.26, 1.1.1.81). Catalysed by glyoxylate reductase: METH_03915; glyoxylate/hydroxypyruvate reductase: METH_01690, METH_14040.
  Hydroxypyruvate => D-Glycerate. D-Glycerate + NADP+ <=> Hydroxypyruvate + NADPH + H+ (R01392, EC 1.1.1.79, 1.1.1.81). Catalysed by glyoxylate/hydroxypyruvate reductase: METH_01690, METH_14040.
  Glycine => Ammonia. Glycine + Tetrahydrofolate + NAD+ <=> 5,10-Methylenetetrahydrofolate + Ammonia + CO2 + NADH + H+ (R01221, EC 1.4.1.27). Catalysed by dihydrolipoyl dehydrogenase: METH_03255, METH_14605, METH_21160, METH_09160; glycine cleavage system T protein (aminomethyltransferase): METH_14670, METH_14625, METH_18405, METH_18460; glycine cleavage system H protein: METH_14630, METH_14050.
  (S)-Malate <=> Glyoxylate. (S)-Malate + CoA <=> Acetyl-CoA + H2O + Glyoxylate (R00472, EC 2.3.3.9). Catalysed by malate synthase: METH_12390.
  Formate <=> CO2. Formate + NAD+ <=> H+ + CO2 + NADH (R00519, EC 1.17.1.9). Catalysed by formate dehydrogenase major subunit: METH_01480, METH_18080; formate dehydrogenase iron-sulfur subunit: METH_01475; formate dehydrogenase subunit delta: METH_01490, METH_17645; formate dehydrogenase subunit gamma: METH_01470; formate dehydrogenase beta subunit: METH_18085.
  (S)-Malate => L-Malyl-CoA. ATP + (S)-Malate + CoA <=> ADP + Orthophosphate + L-Malyl-CoA (R01256, EC 6.2.1.9). Catalysed by malate-CoA ligase subunit alpha: METH_18370; malate-CoA ligase subunit beta: sucC (METH_18375).
  Glycolate <=> Glyoxylate. Glycolate + NADP+ <=> Glyoxylate + NADPH + H+ (R00465, EC 1.1.1.79). Catalysed by glyoxylate/hydroxypyruvate reductase: METH_01690, METH_14040.
  Glycolate => Glyoxylate. Glycolate + Acceptor <=> Glyoxylate + Reduced acceptor (R00476, EC 1.1.99.14). Catalysed by glycolate dehydrogenase FAD-linked subunit: METH_15355; glycolate dehydrogenase FAD-binding subunit: METH_15350; glycolate dehydrogenase iron-sulfur subunit: METH_15345.
  Glycolate <=> Glyoxylate. Glycolate + NAD+ <=> Glyoxylate + NADH + H+ (R00717, EC 1.1.1.26). Catalysed by glyoxylate reductase: METH_03915.
  L-Glutamate => L-Glutamine. ATP + L-Glutamate + Ammonia <=> ADP + Orthophosphate + L-Glutamine (R00253, EC 6.3.1.2). Catalysed by glutamine synthetase: METH_03570, METH_03670, METH_06515, METH_06525, METH_16555, glnA (METH_08080), METH_14055, METH_18430.
  D-Glycerate => 2-Phospho-D-glycerate. D-Glycerate + ATP <=> 2-Phospho-D-glycerate + ADP (R08572, EC 2.7.1.165). Catalysed by glycerate 2-kinase: METH_18395.
  Acetate => Acetyl-CoA. ATP + Acetate + CoA <=> AMP + Diphosphate + Acetyl-CoA (R00235, EC 6.2.1.1). Catalysed by acetyl-CoA synthetase: METH_07710, METH_12200, METH_23135.
  4-Hydroxy-2-oxoglutarate <=> Pyruvate + Glyoxylate (R00470, EC 4.1.3.42). Catalysed by 2-dehydro-3-deoxyphosphogluconate aldolase / (4S)-4-hydroxy-2-oxoglutarate aldolase: METH_16230, METH_14855.
  N-Formylderivatives => Formate. N-Formyl-L-glutamate + H2O <=> Formate + L-Glutamate (R00525, EC 3.5.1.68). Catalysed by N-formylglutamate deformylase: METH_21710.
  N-Formylderivatives => Formate. L-Formylkynurenine + H2O <=> Formate + L-Kynurenine (R01959, EC 3.5.1.9). Catalysed by arylformamidase: METH_15320.

Compounds on the reference map, across all species:
Oxygen; CO2; Ammonia; Pyruvate; Acetyl-CoA; L-Glutamate; 2-Oxoglutarate; Hydrogen peroxide; Acetate; Oxaloacetate; Glycine; Succinate; Glyoxylate; Formate; L-Glutamine; L-Serine; Succinyl-CoA; Propanoyl-CoA; Glycerone phosphate; Butanoyl-CoA; (S)-Malate; Citrate; Glycolate; Hydroxypyruvate; 3-Phospho-D-glycerate; Oxalate; D-Glycerate; Glycolaldehyde; Isocitrate; Oxalyl-CoA; Acetoacetyl-CoA; cis-Aconitate; meso-Tartaric acid; 2-Phospho-D-glycerate; (S)-Methylmalonyl-CoA; Formyl-CoA; Crotonoyl-CoA; Pentanoyl-CoA; (R,R)-Tartaric acid; Dihydroxyfumarate; 2-Phosphoglycolate; 4-Hydroxy-2-oxoglutarate; 2-Hydroxy-3-oxopropanoate; D-Ribulose 1,5-bisphosphate; (R)-Methylmalonyl-CoA; Ethylene glycol; Mesaconate; 3-Ethylmalate; 3-Oxalomalate; 3-Propylmalate; Formyl phosphate; 2-Hydroxy-3-oxoadipate; 2-Hydroxy-3-oxosuccinate; trans-2,3-Epoxysuccinate; (R)-3-Hydroxybutanoyl-CoA; L-threo-3-Methylaspartate; L-Malyl-CoA; L-erythro-3-Methylmalyl-CoA; 2-Methylfumaryl-CoA; N-Formylderivatives; (2S)-Ethylmalonyl-CoA; (2S)-Methylsuccinyl-CoA; (2R)-Ethylmalonyl-CoA; D-Ribulose 1-phosphate

Modules complete in this genome:
  Ethylmalonyl pathway (M00373)
  Propanoyl-CoA metabolism, propanoyl-CoA => succinyl-CoA (M00741)

Related pathways:
  Glycolysis / Gluconeogenesis; Citrate cycle (TCA cycle); Pentose phosphate pathway; Ascorbate and aldarate metabolism; Fatty acid degradation; Purine metabolism; Alanine, aspartate and glutamate metabolism; Glycine, serine and threonine metabolism; Pyruvate metabolism; Carbon fixation by Calvin cycle; Vitamin B6 metabolism; Nitrogen metabolism
